Guanine degradation in Acinetobacter suaedae

Class: Purine metabolism. Proteins placed by automatic annotation (unreviewed entries).

Sub-pathway: xanthine from guanine
Step 1 of 1: guanine deaminase (EC 3.5.4.3). Genes: guaD (F2A31_15710, A0A5P1UVQ1)
  guanine + H2O + H(+) = xanthine + NH4(+) [RHEA:14665]
